CDP-diacylglycerol degradation in Mycobacterium ulcerans Agy99

Class: Phospholipid metabolism. Proteins placed by automatic annotation (unreviewed entries).

Sub-pathway: phosphatidate from CDP-diacylglycerol
Step 1 of 1: CDP-diacylglycerol diphosphatase (EC 3.6.1.26). Genes: cdh (MUL_2719, A0PRR3)
  a CDP-1,2-diacyl-sn-glycerol + H2O = a 1,2-diacyl-sn-glycero-3-phosphate + CMP + 2 H(+) [RHEA:15221]
